1-deoxy-D-xylulose 5-phosphate biosynthesis in Nostoc cycadae WK-1

Class: Metabolic intermediate biosynthesis. Proteins placed by automatic annotation (unreviewed entries).

Sub-pathway: 1-deoxy-D-xylulose 5-phosphate from D-glyceraldehyde 3-phosphate and pyruvate
Step 1 of 1: 1-deoxy-D-xylulose-5-phosphate synthase (EC 2.2.1.7). Genes: dxs (NCWK1_2242, A0A2H6LH56)
  D-glyceraldehyde 3-phosphate + pyruvate + H(+) = 1-deoxy-D-xylulose 5-phosphate + CO2 [RHEA:12605]
